Pathway: Sulfoquinovose metabolism - Abrus precatorius (Indian licorice)
KEGG pathway aprc00566
Organism: Abrus precatorius (Indian licorice) (Eukaryotes > Plants > Eudicots > Pea family)
The steps and any description are KEGG's general ones. This genome's genes are matched to them by orthology.

Sulfoquinovosyldiacylglycerol (SQDG) biosynthesis, glucose-1P => SQDG (module M01048, complete in this genome):
1. D-Glucose 1-phosphate => UDP-glucose. UTP + D-Glucose 1-phosphate <=> Diphosphate + UDP-glucose (R00289, EC 2.7.7.9). Catalysed by UTP---glucose-1-phosphate uridylyltransferase: 113851630.
2. UDP-glucose => UDP-6-sulfoquinovose. UDP-glucose + Sulfite <=> UDP-6-sulfoquinovose + H2O (R05775, EC 3.13.1.1). Catalysed by UDP-sulfoquinovose synthase: 113861622.
3. UDP-6-sulfoquinovose + 1,2-Diacyl-sn-glycerol => Sulfoquinovosyldiacylglycerol. UDP-6-sulfoquinovose + 1,2-Diacyl-sn-glycerol <=> Sulfoquinovosyldiacylglycerol + UDP (R06867). Catalysed by sulfoquinovosyltransferase: 113849250.

Further reactions:
- (2R)-3-Sulfolactate <=> 3-Sulfopyruvate. (2R)-3-Sulfolactate + NAD+ <=> 3-Sulfopyruvate + NADH + H+ (R07136, EC 1.1.1.37). Catalysed by malate dehydrogenase: 113850251, 113871160, 113871346; malate dehydrogenase: 113846473, 113859114, 113864439, 113868377.

Modules complete in this genome:
- Sulfoquinovosyldiacylglycerol (SQDG) biosynthesis, glucose-1P => SQDG (M01048)
